# Quorum sensing - Candidatus Mycosynbacter amalyticus
KEGG pathway mama02024
Organism: Candidatus Mycosynbacter amalyticus (Prokaryotes > Bacteria > Bacteria incertae sedis > Mycosynbacter)
Derived from the reference map by orthology, which does not show that the pathway is active here.
Only part of this genome's gene assignments is listed here.
Class: Cellular Processes > Cellular community - prokaryotes

## Genes
secA (GII36_01600): preprotein translocase subunit SecA [K03070; EC 7.4.2.8]
secY (GII36_03060): preprotein translocase subunit SecY [K03076]
